Porphyrin and chlorophyll metabolism in Pseudoxanthomonas winnipegensis
Subsystem of 2480810.8 (emmamglass/ProbioticsAndWomensHealth), a genome-scale metabolic model of Pseudoxanthomonas winnipegensis. It holds 26 reactions and 36 genes.
The model file names no subsystems; reactions are grouped by the subsystem or pathway that their identifiers have in BiGG, VMH, KEGG or MetaCyc, so a group may be only a fragment of its pathway.
Gene identifiers with a prefix, such as dvn:HQ394_11640, appear to be sequence matches in KEGG and can belong to other species.

1. Ferroxidase, Iron Ii:Oxygen Oxidoreductase, EC 1.16.3.1
   4 Fe2+ + O2 + 4 H+ <=> 4 fe3 + 2 H2O  (cytosol)
   Genes: dvn:HQ394_11640 or xtn:FD63_12170 or psd:DSC_07915 or psd:DSC_14290

2. (S)-4-Amino-5-oxopentanoate 4,5-aminomutase, EC 5.4.3.8
   L-Glutamate1-semialdehyde <=> 5-Aminolevulinate  (cytosol)
   Genes: psu:Psesu_2650 or apre:CNX65_15855 or snr:SNOUR_37845 or nfa:NFA_14400

3. 5-Aminolevulinate hydro-lyase(adding 5-aminolevulinate and, EC 4.2.1.24
   2 5-Aminolevulinate => Porphobilinogen + 2 H2O + H+  (cytosol)
   Genes: pmex:H4W19_12075 or brad:BF49_6537

4. (4-[2-carboxyethyl]-3-[carboxymethyl]pyrrol-2-yl)methyltransferase (hydrolysing), EC 2.5.1.61, 4.3.1.8
   H2O + 4 Porphobilinogen => 4 NH3 + Hydroxymethylbilane  (cytosol)
   Genes: psd:DSC_03485

5. Hydroxymethylbilane hydro-lyase(cyclizing), EC 4.2.1.75
   Hydroxymethylbilane <=> UroporphyrinogenIII + H2O  (cytosol)
   Genes: talb:FTW19_05130 or psd:DSC_02105

6. Uroporphyrinogen Methyltransferase, EC 2.1.1.107
   2 S-Adenosyl-L-methionine + UroporphyrinogenIII <=> 2 S-Adenosyl-homocysteine + H+ + Precorrin 2  (cytosol)
   Genes: psd:DSC_03540 or gvi:gvip357 or psd:DSC_02100

7. S-Adenosyl-L-Methionine:Cobalt-Precorrin-5B (C1)-Methyltransferase, EC 2.1.1.195
   Cobalt-precorrin 5B + S-Adenosyl-L-methionine <=> Cobalt-precorrin 6 + S-Adenosyl-homocysteine + H+  (cytosol)
   Genes: pth:PTH_0951 or fpra:CG447_11805

8. S-Adenosyl-L-methionine:uroporphyrin-III C-methyltransferase, EC 1.3.1.76
   Precorrin 2 + NAD <=> Sirohydrochlorin + NADH + 2 H+  (cytosol)
   Genes: psd:DSC_03540

9. Sirohydrochlorin Ferrochelatase, EC 4.99.1.4
   Sirohydrochlorin + Fe2+ <=> Siroheme + 2 H+  (cytosol)
   Genes: psd:DSC_03540

10. Anaerobic Cobalt Chelatase, EC 4.99.1.3
   Co2+ + Sirohydrochlorin <=> Cobalt-precorrin 2 + 2 H+  (cytosol)
   Genes: kal:KALB_1452

11. Uroporphyrinogen Iii Decarboxylase, EC 4.1.1.37
   4 H+ + UroporphyrinogenIII => 4 CO2 + CoproporphyrinogenIII  (cytosol)
   Genes: psd:DSC_13310

12. Coproporphyrinogen Iii Oxidase, EC 1.3.3.3
   CoproporphyrinogenIII + O2 + 2 H+ => ProtoporphyrinogenIX + 2 H2O + 2 CO2  (cytosol)
   Genes: psd:DSC_00475

13. Coproporphyrinogen-Iii:S-Adenosyl-L-Methionine Oxidoreductase(Decarboxylating), EC 1.3.98.3, 1.3.99.22
   2 S-Adenosyl-L-methionine + CoproporphyrinogenIII <=> 2 CO2 + 2 L-Methionine + ProtoporphyrinogenIX + 2 5'-Deoxyadenosine  (cytosol)
   Genes: abac:LuPra_04471 or lus:E5843_12165

14. Protoporphyrinogen Oxidase (Ppox), EC 1.3.3.4
   3 O2 + 2 ProtoporphyrinogenIX <=> 6 H2O + 2 Protoporphyrin  (cytosol)
   Genes: msv:Mesil_2992

15. FCLT, EC 4.99.1.1
   Protoporphyrin + Fe2+ <=> Heme + 2 H+  (cytosol)
   Genes: psd:DSC_01460

16. Heme O Biosynthesis, EC 2.5.1.-
   H2O + Heme + Farnesyldiphosphate <=> hemeO + PPi + H+  (cytosol)
   Genes: psd:DSC_15305

17. Magnesium-protoporphyrin IX chelatase, EC 6.6.1.1
   Mg + H2O + ATP + Protoporphyrin <=> Mg-protoporphyrin IX + ADP + Phosphate + 3 H+  (cytosol)
   Genes: mka:MK0192 or nno:NONO_c55210

18. ATP:cobinamide Cobeta-adenosyltransferase, EC 2.5.1.17
   Cobinamide + ATP <=> Triphosphate + Adenosyl cobinamide  (cytosol)
   Genes: sacz:AOT14_29410 or pmex:H4W19_17495 or tto:Thethe_02117 or mgm:Mmc1_0537

19. ATP:cob(I)yrinic acid-a,c-diamide Cobeta-adenosyltransferase, EC 2.5.1.17
   Cob(I)yrinate diamide + ATP <=> Adenosyl cobyrinate diamide + Triphosphate  (cytosol)
   Genes: sacz:AOT14_29410 or pmex:H4W19_17495 or tto:Thethe_02117 or mgm:Mmc1_0537

20. Atp:Cob(I)Alamin Co-Beta-Adenosyltransferase, EC 2.5.1.17
   Cbl + ATP <=> Calomide + Triphosphate  (cytosol)
   Genes: sacz:AOT14_29410 or pmex:H4W19_17495 or tto:Thethe_02117 or mgm:Mmc1_0537

21. adenosylcobyric acid synthase (glutamine-hydrolysing), EC 6.3.5.10
   4 H2O + 4 ATP + 4 L-Glutamine + Adenosyl cobyrinate diamide <=> Adenosylcobyric acid + 4 ADP + 4 Phosphate + 4 L-Glutamate + 4 H+  (cytosol)
   Genes: dvn:HQ394_03735

22. Adenosylcobinamide-Phosphate Synthase, EC 6.3.1.10
   (R)-1-Aminopropan-2-yl phosphate + ATP + Adenosylcobyric acid <=> Adenosyl cobinamide phosphate + ADP + Phosphate + H+  (cytosol)
   Genes: tbd:Tbd_1044

23. adenosylcobyric acid:(R)-1-aminopropan-2-ol ligase (ADP-forming), EC 6.3.1.10
   1-Aminopropan-2-ol + ATP + Adenosylcobyric acid <=> ADP + Phosphate + H+ + Adenosyl cobinamide  (cytosol)
   Genes: tbd:Tbd_1044

24. CobT, EC 2.4.2.21
   Dimethylbenzimidazole + Nicotinate ribonucleotide <=> H+ + Niacin + alpha-Ribazole 5'-phosphate  (cytosol)
   Genes: bpsa:BBU_1201

25. alpha-ribazole 5-phosphate phosphatase, EC 3.1.3.73
   alpha-Ribazole 5'-phosphate + H2O => alpha-Ribazole + Phosphate  (cytosol)
   Genes: sace:GIY23_07320

26. RXN-10642, EC 4.1.1.37
   UroporphyrinogenI + 4 H+ => CoproporphyrinogenI + 4 CO2  (cytosol)
   Genes: psd:DSC_13310

Genes: dvn:HQ394_11640, xtn:FD63_12170, psd:DSC_07915, psd:DSC_14290, psu:Psesu_2650, apre:CNX65_15855, snr:SNOUR_37845, nfa:NFA_14400, talb:FTW19_05130, psd:DSC_02105, pmex:H4W19_12075, brad:BF49_6537, sacz:AOT14_29410, pmex:H4W19_17495, tto:Thethe_02117, mgm:Mmc1_0537, sace:GIY23_07320, psd:DSC_03540, gvi:gvip357, psd:DSC_02100, dvn:HQ394_03735, psd:DSC_03485, psd:DSC_00475, bpsa:BBU_1201, tbd:Tbd_1044, psd:DSC_01460, psd:DSC_13310, psd:DSC_15305, mka:MK0192, nno:NONO_c55210, pth:PTH_0951, fpra:CG447_11805, abac:LuPra_04471, lus:E5843_12165, msv:Mesil_2992, kal:KALB_1452